Proline degradation in archaeon GW2011 AR10

Genome GCA_000830275.1 (Other_Archaea); 1 of 2 orthologous groups present.

- AdhE, Succinate-semialdehyde dehydrogenase (COG1012; EC 1.2.1.16): QT03_C0001G1116 (AJF60599.1, 493 aa)
Not found in this genome: PutA (COG0506)
